A KEGG organism pathway
Organism: Halococcoides cellulosivorans (Prokaryotes > Archaea > Methanobacteriota > Halococcoides)
The steps and any description are KEGG's general ones. This genome's genes are matched to them by orthology.

Reaction sequence 1:
(1) L-Glutamate => L-Glutamyl 5-phosphate. ATP + L-Glutamate <=> ADP + L-Glutamyl 5-phosphate (R00239, EC 2.7.2.11). Catalysed by glutamate 5-kinase: proB (HARCEL1_03315).
(2) L-Glutamyl 5-phosphate => L-Glutamate 5-semialdehyde. L-Glutamate 5-semialdehyde + Orthophosphate + NADP+ <=> L-Glutamyl 5-phosphate + NADPH + H+ (R03313, EC 1.2.1.41). Catalysed by glutamate-5-semialdehyde dehydrogenase: HARCEL1_11500.
(3) L-Glutamate 5-semialdehyde <=> (S)-1-Pyrroline-5-carboxylate. L-Glutamate 5-semialdehyde <=> (S)-1-Pyrroline-5-carboxylate + H2O (R03314). Non-enzymatic.
(4) (S)-1-Pyrroline-5-carboxylate <=> L-Proline. L-Proline + NADP+ <=> (S)-1-Pyrroline-5-carboxylate + NADPH + H+ (R01251, EC 1.5.1.2). Catalysed by pyrroline-5-carboxylate reductase: proC (HARCEL1_03310).

Reaction sequence 2 (genes listed for only part of it):
(1) L-Arginine => Agmatine. L-Arginine <=> Agmatine + CO2 (R00566, EC 4.1.1.19). Catalysed by arginine decarboxylase: HARCEL1_02350.
(2) Agmatine => Putrescine. Agmatine + H2O <=> Putrescine + Urea (R01157, EC 3.5.3.11). Catalysed by agmatinase: speB (HARCEL1_04115).
(3) New starting compound: S-Adenosyl-L-methionine => S-Adenosylmethioninamine. Reaction R00178. No gene is listed for this step.
(4) S-Adenosylmethioninamine + Putrescine => Spermidine. Reaction R01920. No gene is listed for this step.

Further reactions:
- N4-Acetylaminobutanal => 4-Acetamidobutanoate. N4-Acetylaminobutanal + NAD+ + H2O <=> 4-Acetamidobutanoate + NADH + H+ (R05050, EC 1.2.1.3). Catalysed by aldehyde dehydrogenase (NAD+): HARCEL1_01255.
- (S)-1-Pyrroline-5-carboxylate <=> L-Proline. L-Proline + NAD+ <=> (S)-1-Pyrroline-5-carboxylate + NADH + H+ (R01248, EC 1.5.1.2). Catalysed by pyrroline-5-carboxylate reductase: proC.
- 4-Aminobutyraldehyde => 4-Aminobutanoate. 4-Aminobutyraldehyde + NADP+ + H2O <=> 4-Aminobutanoate + NADPH + H+ (R01986, EC 1.2.1.3). Catalysed by aldehyde dehydrogenase (NAD+): HARCEL1_01255.
- 4-Aminobutyraldehyde => 4-Aminobutanoate. 4-Aminobutyraldehyde + NAD+ + H2O <=> 4-Aminobutanoate + NADH + H+ (R02549, EC 1.2.1.3). Catalysed by aldehyde dehydrogenase (NAD+): HARCEL1_01255.
- Creatinine <=> Creatine. Creatinine + H2O <=> Creatine (R01884, EC 3.5.2.10). Catalysed by creatinine amidohydrolase: HARCEL1_00670, HARCEL1_04290.
- L-1-Pyrroline-3-hydroxy-5-carboxylate => Hydroxyproline. Hydroxyproline + NAD+ <=> L-1-Pyrroline-3-hydroxy-5-carboxylate + NADH + H+ (R03291, EC 1.5.1.2). Catalysed by pyrroline-5-carboxylate reductase: proC.
- L-1-Pyrroline-3-hydroxy-5-carboxylate => Hydroxyproline. Hydroxyproline + NADP+ <=> L-1-Pyrroline-3-hydroxy-5-carboxylate + NADPH + H+ (R03293, EC 1.5.1.2). Catalysed by pyrroline-5-carboxylate reductase: proC.
- L-erythro-4-Hydroxyglutamate => (4R)-4-Hydroxy-2-oxoglutarate. L-erythro-4-Hydroxyglutamate + 2-Oxoglutarate <=> (4R)-4-Hydroxy-2-oxoglutarate + L-Glutamate (R05052, EC 2.6.1.1). Catalysed by aspartate aminotransferase: HARCEL1_07430, HARCEL1_08105.

Name of this pathway: Arginine and proline metabolism - Halococcoides cellulosivorans
KEGG pathway harc00330
Class: Metabolism > Amino acid metabolism

Modules complete in this genome:
- Proline biosynthesis, glutamate => proline (M00015)
